Tetrahydrobiopterin biosynthesis in Ficedula albicollis

Class: Cofactor biosynthesis. Proteins placed by automatic annotation (unreviewed entries).

Sub-pathway: tetrahydrobiopterin from 7,8-dihydroneopterin triphosphate
Step 1 of 3: 6-pyruvoyltetrahydropterin synthase (EC 4.2.3.12). Genes: PTS (U3JUN8)
  7,8-dihydroneopterin 3'-triphosphate = 6-pyruvoyl-5,6,7,8-tetrahydropterin + triphosphate + H(+) [RHEA:22048]

Not placed at a step:
Other members. Genes: PTS (A0A803W5H9)
